Glycogen biosynthesis in Belnapia rosea

Class: Glycan biosynthesis. Proteins placed by automatic annotation (unreviewed entries).

Member: glucose-1-phosphate adenylyltransferase (EC 2.7.7.27). Genes: glgC (SAMN04487779_1001175, A0A1G6JJN5)
  alpha-D-glucose 1-phosphate + ATP + H(+) = ADP-alpha-D-glucose + diphosphate [RHEA:12120]
Member: starch synthase (EC 2.4.1.21). Genes: glgA (SAMN04487779_1001176, A0A1G6JHJ7)
  [(1->4)-alpha-D-glucosyl](n) + ADP-alpha-D-glucose = [(1->4)-alpha-D-glucosyl](n+1) + ADP + H(+) [RHEA:18189]
Other members. Genes: glgB (SAMN04487779_1001370, A0A1G6K300)
